# Cell cycle organisation > mitosis and meiosis > metaphase to anaphase transition > Anaphase-Promoting Complex/Cyclosome (APC/C)-dependent ubiquitination > APC/C E3 ubiquitin protein ligase complex > catalytic core subcomplex > component APC11

Organism: Aquilegia oxysepala
Source: MapMan bin assignment (PLAZA 5.0)

Genes assigned to this bin (1):
- Aqoxy24s001

Identifier: 13.3.3.1.1.3.3
Parent bin: Cell cycle organisation > mitosis and meiosis > metaphase to anaphase transition > Anaphase-Promoting Complex/Cyclosome (APC/C)-dependent ubiquitination > APC/C E3 ubiquitin protein ligase complex > catalytic core subcomplex
